(S)-3-hydroxy-3-methylglutaryl-CoA degradation in Psychrobacter piechaudii

Class: Metabolic intermediate metabolism. Proteins placed by automatic annotation (unreviewed entries).

Sub-pathway: acetoacetate from (S)-3-hydroxy-3-methylglutaryl-CoA
Step 1 of 1: hydroxymethylglutaryl-CoA lyase (EC 4.1.3.4). Genes: yngG (A1232T_00497, A0A1R4GHK8)
  (3S)-3-hydroxy-3-methylglutaryl-CoA = acetoacetate + acetyl-CoA [RHEA:24404]
